UDP-alpha-D-glucuronate biosynthesis in Candidatus Pantoea carbekii

Class: Nucleotide-sugar biosynthesis. Proteins placed by automatic annotation (unreviewed entries).

Sub-pathway: UDP-alpha-D-glucuronate from UDP-alpha-D-glucose
Step 1 of 1: UDP-glucose 6-dehydrogenase (EC 1.1.1.22). Genes: udg (HHS_06140, U3U8B1)
  UDP-alpha-D-glucose + 2 NAD(+) + H2O = UDP-alpha-D-glucuronate + 2 NADH + 3 H(+) [RHEA:23596]
